Organism: Punica granatum
Source: MapMan bin assignment (PLAZA 5.0)

Genes assigned to this bin (1):
- PGR102G2786

MapMan bin: Lipid metabolism > lipid degradation > fatty acid degradation > glyoxylate cycle > peroxisomal NAD-dependent malate dehydrogenase
Identifier: 5.7.3.6.5
Parent bin: Lipid metabolism > lipid degradation > fatty acid degradation > glyoxylate cycle
